Propanoate degradation in Kribbella shirazensis

Class: Organic acid metabolism. Proteins placed by automatic annotation (unreviewed entries).

Member: aconitate hydratase (EC 4.2.1.3). Genes: BJY22_005841 (A0A7X6A4B2)
  citrate = D-threo-isocitrate [RHEA:10336]
Member: 3-isopropylmalate dehydratase (EC 4.2.1.33). Genes: leuC (BJY22_003688, A0A7X5VB38)
  (2R,3S)-3-isopropylmalate = (2S)-2-isopropylmalate [RHEA:32287]
